ccrgem Chondrus 1.3: urea cycle
Organism: Chondrus crispus
4 reactions and 7 genes.

reaction | equation | compartment | EC | gene rule | PMID
RXN-13202: carbamoyl phosphate synthase small subunit | ammonium + hydrogencarbonate + 2 ATP -> 2 ADP + carbamoyl phosphate + 2 H+ + phosphate | cytosol | - | (CHC_T00008596001_1) or (CHC_T00010056001_1) or (carA) | -
ORNCARBAMTRANSFER-RXN: Carbamoyl-phosphate:L-ornithine carbamoyltransferase | carbamoyl phosphate + L-ornithine <-> L-citrulline + phosphate + H+ | cytosol | - | CHC_T00005123001_1 | -
ARGSUCCINSYN-RXN: Argininosuccinate synthase (fragment) | ATP + L-aspartate + L-citrulline -> L-arginino-succinate + H+ + diphosphate + AMP | cytosol | - | (CHC_T00010073001) or (CHC_T00010073001_1) | -
ARGSUCCINLYA-RXN: N-(L-Argininosuccinate) arginie-lyase | L-arginino-succinate <-> fumarate + L-arginine | cytosol | - | CHC_T00004007001_1 | -